Pathway: Nicotinate and nicotinamide metabolism - Emydura macquarii macquarii (eastern short-necked turtle)
KEGG pathway emq00760
Organism: Emydura macquarii macquarii (eastern short-necked turtle) (Eukaryotes > Animals > Reptiles > Testudines)
The steps and any description are KEGG's general ones. This genome's genes are matched to them by orthology.
Only part of this genome's gene assignments is listed here.
Class: Metabolism > Metabolism of cofactors and vitamins

Reactions:
* Nicotinate D-ribonucleotide <=> Deamino-NAD+. ATP + Nicotinate D-ribonucleotide <=> Diphosphate + Deamino-NAD+ (R03005, EC 2.7.7.1, 2.7.7.18). Catalysed by nicotinamide mononucleotide adenylyltransferase: NMNAT2 (137144655), 137147133, NMNAT1 (137165856).
* Deamino-NAD+ => NAD+. ATP + Deamino-NAD+ + L-Glutamine + H2O <=> AMP + Diphosphate + NAD+ + L-Glutamate (R00257, EC 6.3.5.1). Catalysed by NAD+ synthase (glutamine-hydrolysing): NADSYN1 (137159735).
* Nicotinate D-ribonucleotide <=> Nicotinate. Nicotinate D-ribonucleotide + Diphosphate + ADP + Orthophosphate <=> Nicotinate + 5-Phospho-alpha-D-ribose 1-diphosphate + ATP + H2O + H+ (R01724, EC 6.3.4.21). Catalysed by nicotinate phosphoribosyltransferase: NAPRT (137161065).
* Nicotinate D-ribonucleotide => Nicotinate D-ribonucleoside. Nicotinate D-ribonucleotide + H2O <=> Nicotinate D-ribonucleoside + Orthophosphate (R03346, EC 3.1.3.5). Catalysed by 5'-nucleotidase: NT5C1A (137143738), NT5M (137144084), NT5C2 (137146012), 137147978, NT5C1B (137150737), NT5C (137152692), 137167053.
* Nicotinate D-ribonucleoside => Nicotinate D-ribonucleotide. Nicotinate D-ribonucleotide + ADP <=> Nicotinate D-ribonucleoside + ATP (R03347, EC 2.7.1.173). Catalysed by nicotinamide/nicotinate riboside kinase: NMRK2 (137159645), NMRK1 (137166631).
* Deamino-NAD+ => Nicotinate D-ribonucleotide. Deamino-NAD+ + H2O <=> AMP + Nicotinate D-ribonucleotide (R03004, EC 3.6.1.22, 3.6.1.9). Catalysed by ectonucleotide pyrophosphatase/phosphodiesterase family member 1/3: ENPP3 (137152173), ENPP1 (137152174); NAD+ diphosphatase: NUDT13 (137156097), NUDT12 (137166709).
* NAD+ => Nicotinamide. NAD+ + H2O <=> Nicotinamide + ADP-ribose (R00102, EC 3.2.2.6). Catalysed by ADP-ribosyl cyclase 2: BST1 (137141422).
* NAD+ => Nicotinamide D-ribonucleotide. NAD+ + H2O <=> AMP + Nicotinamide D-ribonucleotide (R00103, EC 3.6.1.22, 3.6.1.9). Catalysed by ectonucleotide pyrophosphatase/phosphodiesterase family member 1/3: ENPP3, ENPP1; NAD+ diphosphatase: NUDT13, NUDT12.
* Nicotinamide D-ribonucleotide <=> NAD+. ATP + Nicotinamide D-ribonucleotide <=> Diphosphate + NAD+ (R00137, EC 2.7.7.1, 2.7.7.18). Catalysed by nicotinamide mononucleotide adenylyltransferase: NMNAT2, 137147133, NMNAT1.
* NAD+ => NADP+. ATP + NAD+ <=> ADP + NADP+ (R00104, EC 2.7.1.23). Catalysed by NAD+ kinase: NADK2 (137151206), NADK (137165762).
* NADP+ => Nicotinamide. NADP+ + Nicotinate <=> Nicotinamide + Nicotinic acid adenine dinucleotide phosphate (R00119, EC 2.4.99.20). Catalysed by ADP-ribosyl cyclase 2: BST1.
* NAD+ => Nicotinamide. NAD+ + Histone N6-acetyl-L-lysine + H2O <=> Nicotinamide + Histone-L-lysine + O-Acetyl-ADP-ribose + H+ (R10633, EC 2.3.1.286). Catalysed by NAD-dependent protein deacetylase sirtuin 3: SIRT3 (137150011); NAD-dependent protein deacetylase sirtuin 5: SIRT5 (137146352).
* NAD+ => Nicotinamide. NAD+ + Protein N6-acetyl-L-lysine + H2O <=> Nicotinamide + Protein lysine + O-Acetyl-ADP-ribose + H+ (R10634, EC 2.3.1.286). Catalysed by NAD-dependent protein deacetylase sirtuin 3: SIRT3; NAD-dependent protein deacetylase sirtuin 5: SIRT5.
* NAD+ <=> NADP+. NADPH + NAD+ + H+ <=> NADP+ + NADH + H+ (R13176, EC 7.1.1.1). Catalysed by proton-translocating NAD(P)+ transhydrogenase: NNT (137151247), 137158150.
* Nicotinamide D-ribonucleotide <=> Nicotinamide. Nicotinamide D-ribonucleotide + Diphosphate <=> Nicotinamide + 5-Phospho-alpha-D-ribose 1-diphosphate (R01271, EC 2.4.2.12). Catalysed by nicotinamide phosphoribosyltransferase: NAMPT (137163948).
* Nicotinamide D-ribonucleotide => Nicotinamide-beta-riboside. Nicotinamide D-ribonucleotide + H2O <=> Nicotinamide-beta-riboside + Orthophosphate (R02323, EC 3.1.3.5). Catalysed by 5'-nucleotidase: NT5C1A, NT5M, NT5C2, 137147978, NT5C1B, NT5C, 137167053.
* Nicotinamide-beta-riboside => Nicotinamide D-ribonucleotide. ATP + Nicotinamide-beta-riboside <=> ADP + Nicotinamide D-ribonucleotide (R02324, EC 2.7.1.22). Catalysed by nicotinamide/nicotinate riboside kinase: NMRK2, NMRK1.

Modules complete in this genome:
* NAD biosynthesis, tryptophan => quinolinate => NAD (M00912)
